# Glycine, serine and threonine metabolism - Rickettsia sp. MEAM1 (Bemisia tabaci)
KEGG pathway ric00260
Organism: Rickettsia sp. MEAM1 (Bemisia tabaci) (Prokaryotes > Bacteria > Alphaproteobacteria > Rickettsia)
Genes are placed on KEGG's reference pathway by orthology. The organism may not use every step.
Only part of this genome's gene assignments is listed here.
Class: Metabolism > Amino acid metabolism

[Reactions]
- L-Aspartate => 4-Phospho-L-aspartate. ATP + L-Aspartate <=> ADP + 4-Phospho-L-aspartate (R00480, EC 2.7.2.4). Catalysed by aspartate kinase: BA173_03980.
- 4-Phospho-L-aspartate => L-Aspartate 4-semialdehyde. L-Aspartate 4-semialdehyde + Orthophosphate + NADP+ <=> 4-Phospho-L-aspartate + NADPH + H+ (R02291, EC 1.2.1.11). Catalysed by aspartate-semialdehyde dehydrogenase: BA173_01315.
- Glycine <=> L-Serine. 5,10-Methylenetetrahydrofolate + Glycine + H2O <=> Tetrahydrofolate + L-Serine (R00945, EC 2.1.2.1). Catalysed by glycine hydroxymethyltransferase: glyA (BA173_01520).
- Dihydrolipoylprotein => Lipoylprotein. Dihydrolipoylprotein + NAD+ <=> Lipoylprotein + NADH + H+ (R03815, EC 1.8.1.4). Catalysed by dihydrolipoyl dehydrogenase: BA173_04140, BA173_06690.
- Glycine => 5-Aminolevulinate. Succinyl-CoA + Glycine <=> 5-Aminolevulinate + CoA + CO2 (R00830, EC 2.3.1.37). Catalysed by 5-aminolevulinate synthase: BA173_05590.
- L-Serine => Phosphatidylserine. CDP-diacylglycerol + L-Serine <=> CMP + Phosphatidylserine (R01800, EC 2.7.8.8). Catalysed by CDP-diacylglycerol---serine O-phosphatidyltransferase: BA173_06310.
